Protein homeostasis > ubiquitin-proteasome system > ubiquitin-fold protein conjugation > ubiquitin conjugation (ubiquitylation) > ubiquitin-ligase E3 activities > RING-domain E3 ligase activities > RING-C2-class E3 ligase
Triticum aestivum, MapMan bin assignment (PLAZA 5.0)

Identifier: 19.2.2.1.4.3.1
Parent bin: Protein homeostasis > ubiquitin-proteasome system > ubiquitin-fold protein conjugation > ubiquitin conjugation (ubiquitylation) > ubiquitin-ligase E3 activities > RING-domain E3 ligase activities

Genes assigned to this bin (3):
- LOC123189457 (uncharacterized LOC123189457)
- LOC123053563 (uncharacterized LOC123053563)
- LOC123045689 (uncharacterized LOC123045689)
